# Acarbose and validamycin biosynthesis - Amycolatopsis albispora
KEGG pathway aab00525
Organism: Amycolatopsis albispora (Prokaryotes > Bacteria > Actinomycetota > Amycolatopsis)
Genes are placed on KEGG's reference pathway by orthology. The organism may not use every step.
Class: Metabolism > Biosynthesis of other secondary metabolites

Reactions
  D-Glucose 1-phosphate => dTDP-glucose. dTTP + D-Glucose 1-phosphate <=> Diphosphate + dTDP-glucose (R02328, EC 2.7.7.24). Catalysed by glucose-1-phosphate thymidylyltransferase: A4R43_33390.
  dTDP-glucose => dTDP-4-oxo-6-deoxy-D-glucose. dTDP-glucose <=> dTDP-4-oxo-6-deoxy-D-glucose + H2O (R06513, EC 4.2.1.46). Catalysed by dTDP-glucose 4,6-dehydratase: A4R43_07475, A4R43_35415.
